Coenzyme metabolism > chlorophyll metabolism > chlorophyll biosynthesis > magnesium-chelatase complex > component CHLD
Lonicera japonica, MapMan bin assignment (PLAZA 5.0)

Identifier: 7.13.1.1.1
Parent bin: Coenzyme metabolism > chlorophyll metabolism > chlorophyll biosynthesis > magnesium-chelatase complex

Genes assigned to this bin (1):
- Lj1A305G18
